MapMan bin: Vesicle trafficking > ER export trafficking
Species: Panicum hallii
Database: MapMan bin assignment (PLAZA 5.0)
Identifier: 22.1
Parent bin: Vesicle trafficking
Child terms with annotated genes: Vesicle trafficking > ER export trafficking > Coat protein II (COPII) coatomer machinery (20); Vesicle trafficking > ER export trafficking > protein cargo receptor activities (12); Vesicle trafficking > ER export trafficking > vesicle tethering (8)

Vesicle trafficking > ER export trafficking > Coat protein II (COPII) coatomer machinery (20):
- Pahal.3G413100
- Pahal.1G004100
- Pahal.8G230900
- Pahal.2G291200
- Pahal.3G460000
- Pahal.5G430200
- Pahal.2G472700
- Pahal.8G151200
- Pahal.6G235700
- Pahal.1G025800
- Pahal.4G356200
- Pahal.9G092400
- Pahal.5G521800
- Pahal.8G106800
- Pahal.5G342700
- Pahal.8G142400
- Pahal.2G079000
- Pahal.5G429850
- Pahal.2G281300
- Pahal.7G022200

Vesicle trafficking > ER export trafficking > protein cargo receptor activities (12):
Pahal.9G090900 Pahal.6G233700 Pahal.9G480300 Pahal.4G335800 Pahal.2G458300 Pahal.2G286800 Pahal.3G442300 Pahal.1G411700 Pahal.6G278300 Pahal.2G325600 Pahal.9G449900 Pahal.4G284400

Vesicle trafficking > ER export trafficking > vesicle tethering (8):
Pahal.1G305600, Pahal.2G465800, Pahal.3G234700, Pahal.4G325000, Pahal.5G528800, Pahal.7G073200, Pahal.7G149200, Pahal.7G210100
